Glutamine biosynthesis in Sulfitobacter indolifex DSM 14862

Genome GCF_022788655.1 (Alphaproteobacteria); 6 of 6 orthologous groups present.

- GdhA, Glutamate dehydrogenase (COG0334; EC 1.4.1.2;EC 1.4.1.4): DSM14862_RS10865 (WP_007120740.1, 476 aa)
- GlnA, Glutamine synthetase (COG0174; EC 6.3.1.2): DSM14862_RS00615 (WP_007118457.1, 454 aa), DSM14862_RS04865 (WP_007119310.1, 453 aa), DSM14862_RS09850 (WP_007120120.1, 468 aa), DSM14862_RS12725 (WP_007117663.1, 449 aa)
- GltB1, Glutamate synthase domain 1 (COG0067; EC 1.4.1.13): DSM14862_RS01135 (WP_007118560.1, 1510 aa)
- GltB2, Glutamate synthase domain 2 (COG0069; EC 1.4.1.13): DSM14862_RS01135 (WP_007118560.1, 1510 aa)
- GltB3, Glutamate synthase domain 3 (COG0070; EC 1.4.1.13): DSM14862_RS01135 (WP_007118560.1, 1510 aa)
- GltD, NADPH-dependent glutamate synthase small chain (COG0493; EC 1.4.1.13): DSM14862_RS01120 (WP_007118557.1, 477 aa), DSM14862_RS14170 (WP_007117961.1, 443 aa), DSM14862_RS15405 (WP_007118204.1, 675 aa), DSM14862_RS16920 (WP_243254412.1, 687 aa)
